EMBL GEMs Prevotella corporis DSM 18810 JCM 8529: Oxidative Phosphorylation
Organism: Prevotella corporis DSM 18810 JCM 8529
9 reactions and 7 genes.
The model file names no subsystems; reactions are grouped by the subsystem or pathway that their identifiers have in BiGG, VMH, KEGG or MetaCyc, so a group may be only a fragment of its pathway.

reaction | equation | compartment | EC | gene rule | PMID
Calcium transport via ABC system | ATP [cytosol] + H2O [cytosol] + Calcium [extracellular space] => ADP [cytosol] + Calcium [cytosol] + H+ [cytosol] + Phosphate [cytosol] | several | 3.6.3.8 | H515_RS0109145 | -
Cytochrome oxidase bd (ubiquinol-8: 2 protons) | 2 H+ [cytosol] + 0.5 O2 [cytosol] + Ubiquinol-8 [cytosol] => H2O [cytosol] + Ubiquinone-8 [cytosol] + 2 H+ [extracellular space] | several | - | H515_RS0111465 and H515_RS0111460 | -
Cytochrome oxidase bd (ubiquinol-8: 2 protons) (periplasm) | 2 H+ [cytosol] + 0.5 O2 [cytosol] + Ubiquinol-8 [cytosol] => H2O [cytosol] + Ubiquinone-8 [cytosol] + 2 H+ [periplasm] | several | - | H515_RS0111465 and H515_RS0111460 | -
Formate dehydrogenase (quinone-8) (periplasm) | 2 H+ [cytosol] + Ubiquinone-8 [cytosol] + Formate [periplasm] => CO2 [cytosol] + Ubiquinol-8 [cytosol] + H+ [periplasm] | several | 1.2.2.1 | - | -
NADH dehydrogenase (ubiquinone-8 ) | H+ + NADH + Ubiquinone-8 => NAD+ + Ubiquinol-8 | cytosol | - | H515_RS0103330 | -
Thioredoxin reductase (NADPH) | H+ + NADPH + Oxidized thioredoxin => NADP+ + Reduced thioredoxin | cytosol | 1.8.1.9 | ahpF or trxB or (trxA and trxB) or (trxA and trxB) | -
Thiosulfate Dehydrogenase menaquinone 8  periplasm | Menaquinol 8 [cytosol] + 2 H+ [periplasm] + Thiosulfate [periplasm] => 2 H+ [cytosol] + Menaquinone 8 [cytosol] + Hydrogen sulfide [periplasm] + Sulfite [periplasm] | several | - | - | -
Hydrogenase (Demethylmenaquinone-8: 2 protons) (periplasm) | 2-Demethylmenaquinone 8 [cytosol] + 2 H+ [cytosol] + H2 [cytosol] => 2-Demethylmenaquinol 8 [cytosol] + 2 H+ [periplasm] | several | 1.18.99.1 | - | -
Thiosulfate Dehydrogenase Demethylmenaquinol 8  periplasm | 2-Demethylmenaquinol 8 [cytosol] + 2 H+ [periplasm] + Thiosulfate [periplasm] => 2-Demethylmenaquinone 8 [cytosol] + 2 H+ [cytosol] + Hydrogen sulfide [periplasm] + Sulfite [periplasm] | several | - | - | -

Genes: H515_RS0109145, H515_RS0111465, H515_RS0111460, H515_RS0103330, ahpF, trxB, trxA